Organism: Microlunatus flavus. Proteins placed by automatic annotation (unreviewed entries).

Sub-pathway: L-leucine from 3-methyl-2-oxobutanoate
Step 1 of 4: 2-isopropylmalate synthase (EC 2.3.3.13). Genes: leuA (SAMN05421756_11253, A0A1H9N292)
  3-methyl-2-oxobutanoate + acetyl-CoA + H2O = (2S)-2-isopropylmalate + CoA + H(+) [RHEA:21524]
Step 2 of 4: 3-isopropylmalate dehydratase (EC 4.2.1.33). Genes: leuD (SAMN05421756_106183, A0A1H9JEP8), leuC (SAMN05421756_106184, A0A1H9JF76)
  (2R,3S)-3-isopropylmalate = (2S)-2-isopropylmalate [RHEA:32287]
Step 4 of 4: branched-chain-amino-acid transaminase (EC 2.6.1.42). Genes: SAMN05421756_106228 (A0A1H9JJ22)
  L-leucine + 2-oxoglutarate = 4-methyl-2-oxopentanoate + L-glutamate [RHEA:18321]
  L-valine + 2-oxoglutarate = 3-methyl-2-oxobutanoate + L-glutamate [RHEA:24813]
  L-isoleucine + 2-oxoglutarate = (S)-3-methyl-2-oxopentanoate + L-glutamate [RHEA:24801]
Step 4 of 4: branched-chain-amino-acid transaminase (EC 2.6.1.42). Genes: SAMN05421756_11167 (A0A1H9MUA2)
  L-valine + 2-oxoglutarate = 3-methyl-2-oxobutanoate + L-glutamate [RHEA:24813]
  L-leucine + 2-oxoglutarate = 4-methyl-2-oxopentanoate + L-glutamate [RHEA:18321]
  L-isoleucine + 2-oxoglutarate = (S)-3-methyl-2-oxopentanoate + L-glutamate [RHEA:24801]

Pathway: L-leucine biosynthesis (amino-acid biosynthesis) in Microlunatus flavus.
